Terpenoid backbone biosynthesis - Paenibacillus durus
KEGG pathway pdu00900
Organism: Paenibacillus durus (Prokaryotes > Bacteria > Bacilli > Paenibacillus)
Genes are placed on KEGG's reference pathway by orthology. The organism may not use every step.
Class: Metabolism > Metabolism of terpenoids and polyketides

Terpenoids, also known as isoprenoids, are a large class of natural products consisting of isoprene (C5) units. There are two biosynthetic pathways, the mevalonate pathway and the non-mevalonate pathway or the MEP/DOXP pathway, for the terpenoid building blocks: isopentenyl diphosphate (IPP) and dimethylallyl diphosphate (DMAPP). The action of prenyltransferases then generates higher-order building blocks: geranyl diphosphate (GPP), farsenyl diphosphate (FPP), and geranylgeranyl diphosphate (GGPP), which are the precursors of monoterpenoids (C10), sesquiterpenoids (C15), and diterpenoids (C20), respectively. Condensation of these building blocks gives rise to the precursors of sterols (C30) and carotenoids (C40). The MEP/DOXP pathway is absent in higher animals and fungi, but in green plants the MEP/DOXP and mevalonate pathways co-exist in separate cellular compartments. The MEP/DOXP pathway, operating in the plastids, is responsible for the formation of essential oil monoterpenes and linalyl acetate, some sesquiterpenes, diterpenes, and carotenoids and phytol. The mevalonate pathway, operating in the cytosol, gives rise to triterpenes, sterols, and most sesquiterpenes.

C5 isoprenoid biosynthesis, non-mevalonate pathway (module M00096, complete in this genome):
1) D-Glyceraldehyde 3-phosphate + Pyruvate <=> 1-Deoxy-D-xylulose 5-phosphate. Pyruvate + D-Glyceraldehyde 3-phosphate <=> 1-Deoxy-D-xylulose 5-phosphate + CO2 (R05636, EC 2.2.1.7). Catalysed by 1-deoxy-D-xylulose-5-phosphate synthase: PDUR_18370.
2) 1-Deoxy-D-xylulose 5-phosphate => 2-C-Methyl-D-erythritol 4-phosphate. 2-C-Methyl-D-erythritol 4-phosphate + NADP+ <=> 1-Deoxy-D-xylulose 5-phosphate + NADPH + H+ (R05688, EC 1.1.1.267). Catalysed by 1-deoxy-D-xylulose-5-phosphate reductoisomerase: PDUR_16390.
3) 2-C-Methyl-D-erythritol 4-phosphate => 4-(Cytidine 5'-diphospho)-2-C-methyl-D-erythritol. 2-C-Methyl-D-erythritol 4-phosphate + CTP <=> 4-(Cytidine 5'-diphospho)-2-C-methyl-D-erythritol + Diphosphate (R05633, EC 2.7.7.60). Catalysed by 2-C-methyl-D-erythritol 4-phosphate cytidylyltransferase: PDUR_24575.
4) 4-(Cytidine 5'-diphospho)-2-C-methyl-D-erythritol => 2-Phospho-4-(cytidine 5'-diphospho)-2-C-methyl-D-erythritol. 4-(Cytidine 5'-diphospho)-2-C-methyl-D-erythritol + ATP <=> 2-Phospho-4-(cytidine 5'-diphospho)-2-C-methyl-D-erythritol + ADP (R05634, EC 2.7.1.148). Catalysed by 4-diphosphocytidyl-2-C-methyl-D-erythritol kinase: ipk (PDUR_00170).
5) 2-Phospho-4-(cytidine 5'-diphospho)-2-C-methyl-D-erythritol => 2-C-Methyl-D-erythritol 2,4-cyclodiphosphate. 2-Phospho-4-(cytidine 5'-diphospho)-2-C-methyl-D-erythritol <=> 2-C-Methyl-D-erythritol 2,4-cyclodiphosphate + CMP (R05637, EC 4.6.1.12). Catalysed by 2-C-methyl-D-erythritol 2,4-cyclodiphosphate synthase: PDUR_24570.
6) 2-C-Methyl-D-erythritol 2,4-cyclodiphosphate => 1-Hydroxy-2-methyl-2-butenyl 4-diphosphate. 2-C-Methyl-D-erythritol 2,4-cyclodiphosphate + 2 Reduced ferredoxin <=> 1-Hydroxy-2-methyl-2-butenyl 4-diphosphate + H2O + 2 Oxidized ferredoxin (R08689, EC 1.17.7.1). Catalysed by (E)-4-hydroxy-3-methylbut-2-enyl-diphosphate synthase: PDUR_20970. Alternatively: 1-Hydroxy-2-methyl-2-butenyl 4-diphosphate + H2O + Oxidized flavodoxin <=> 2-C-Methyl-D-erythritol 2,4-cyclodiphosphate + Reduced flavodoxin (R10859, EC 1.17.7.3). Catalysed by (E)-4-hydroxy-3-methylbut-2-enyl-diphosphate synthase: PDUR_20970.
7) 1-Hydroxy-2-methyl-2-butenyl 4-diphosphate => Isopentenyl diphosphate. 1-Hydroxy-2-methyl-2-butenyl 4-diphosphate + 2 Reduced ferredoxin + 2 H+ <=> Isopentenyl diphosphate + 2 Oxidized ferredoxin + H2O (R05884, EC 1.17.7.4). Catalysed by 4-hydroxy-3-methylbut-2-en-1-yl diphosphate reductase: PDUR_09440.
8) Isopentenyl diphosphate <=> Dimethylallyl diphosphate (R01123, EC 5.3.3.2). Catalysed by isopentenyl-diphosphate Delta-isomerase: PDUR_25550.

C10-C20 isoprenoid biosynthesis, bacteria (module M00364, complete in this genome):
1) Dimethylallyl diphosphate + Isopentenyl diphosphate => Geranyl diphosphate. Dimethylallyl diphosphate + Isopentenyl diphosphate <=> Diphosphate + Geranyl diphosphate (R01658, EC 2.5.1.1). Catalysed by geranylgeranyl diphosphate synthase, type II: PDUR_18375.
2) Geranyl diphosphate + Isopentenyl diphosphate => trans,trans-Farnesyl diphosphate. Geranyl diphosphate + Isopentenyl diphosphate <=> Diphosphate + trans,trans-Farnesyl diphosphate (R02003, EC 2.5.1.10). Catalysed by geranylgeranyl diphosphate synthase, type II: PDUR_18375.
3) trans,trans-Farnesyl diphosphate + Isopentenyl diphosphate => Geranylgeranyl diphosphate. trans,trans-Farnesyl diphosphate + Isopentenyl diphosphate <=> Diphosphate + Geranylgeranyl diphosphate (R02061, EC 2.5.1.29). Catalysed by geranylgeranyl diphosphate synthase, type II: PDUR_18375.

Further reactions:
trans-Anhydromevalonate 5-phosphate => Isopentenyl phosphate. trans-Anhydromevalonate 5-phosphate <=> Isopentenyl phosphate + CO2 (R12895, EC 4.1.1.126). Catalysed by flavin prenyltransferase: PDUR_17485.
1-Hydroxy-2-methyl-2-butenyl 4-diphosphate => Dimethylallyl diphosphate. Dimethylallyl diphosphate + 2 Oxidized ferredoxin + H2O <=> 1-Hydroxy-2-methyl-2-butenyl 4-diphosphate + 2 Reduced ferredoxin + 2 H+ (R08210, EC 1.17.7.4). Catalysed by 4-hydroxy-3-methylbut-2-en-1-yl diphosphate reductase: PDUR_09440.
trans,trans-Farnesyl diphosphate => di-trans,poly-cis-Undecaprenyl diphosphate. trans,trans-Farnesyl diphosphate + 8 Isopentenyl diphosphate <=> di-trans,poly-cis-Undecaprenyl diphosphate + 8 Diphosphate (R06447, EC 2.5.1.31). Catalysed by undecaprenyl diphosphate synthase: PDUR_16400.
trans,trans-Farnesyl diphosphate => all-trans-Heptaprenyl diphosphate. trans,trans-Farnesyl diphosphate + 4 Isopentenyl diphosphate <=> all-trans-Heptaprenyl diphosphate + 4 Diphosphate (R09247, EC 2.5.1.30). Catalysed by heptaprenyl diphosphate synthase component 1: PDUR_17500; heptaprenyl diphosphate synthase component 2: PDUR_17475.

Compounds on the reference map, across all species:
Pyruvate; Acetyl-CoA; D-Glyceraldehyde 3-phosphate; Isopentenyl diphosphate; Dimethylallyl diphosphate; Acetoacetyl-CoA; Geranyl diphosphate; Geranylgeranyl diphosphate; (S)-3-Hydroxy-3-methylglutaryl-CoA; (R)-Mevalonate; trans,trans-Farnesyl diphosphate; (R)-5-Phosphomevalonate; (2E,6E)-Farnesol; (R)-5-Diphosphomevalonate; all-trans-Hexaprenyl diphosphate; cis-1,4-Polyisoprene; 2-trans,6-trans-Farnesal; all-trans-Nonaprenyl diphosphate; all-trans-Octaprenyl diphosphate; all-trans-Heptaprenyl diphosphate; all-trans-Pentaprenyl diphosphate; Protein C-terminal S-farnesyl-L-cysteine; di-trans,poly-cis-Undecaprenyl diphosphate; Protein C-terminal S-farnesyl-L-cysteine methyl ester; Phytyl diphosphate; ditrans,polycis-Polyprenyl diphosphate; Polyprenol; 2-C-Methyl-D-erythritol 4-phosphate; 4-(Cytidine 5'-diphospho)-2-C-methyl-D-erythritol; 2-Phospho-4-(cytidine 5'-diphospho)-2-C-methyl-D-erythritol; 1-Deoxy-D-xylulose 5-phosphate; 2-C-Methyl-D-erythritol 2,4-cyclodiphosphate; 1-Hydroxy-2-methyl-2-butenyl 4-diphosphate; Isoprene; 2-cis,6-trans-Farnesyl diphosphate; all-trans-Decaprenyl diphosphate; trans,octacis-Decaprenyl diphosphate; Farnesylcysteine; 2-cis,6-cis-Farnesyl diphosphate; tritrans,heptacis-Undecaprenyl diphosphate; trans,polycis-Polyprenyl diphosphate; S-Farnesyl protein; trans,trans-Farnesyl phosphate; Isopentenyl phosphate; (R)-Mevalonate 3-phosphate; (R)-Mevalonate 3,5-bisphosphate; trans-Anhydromevalonate 5-phosphate

Modules complete in this genome:
C10-C20 isoprenoid biosynthesis, bacteria (M00364)
C5 isoprenoid biosynthesis, non-mevalonate pathway (M00096)

Related pathways:
Glycolysis / Gluconeogenesis; Ubiquinone and other terpenoid-quinone biosynthesis; Cysteine and methionine metabolism
